Organism: Digitaria exilis
Source: MapMan bin assignment (PLAZA 5.0)

Genes assigned to this bin (1):
- Dexi5A01G0002190

MapMan bin: Cell cycle organisation > organelle division > plastid division > peptidoglycan system > GlcNAc:UDP-N-acetylmuramic acid pentapeptide-PP-undecaprenol formation > enzyme MraY
Identifier: 13.6.1.8.3.1
Parent bin: Cell cycle organisation > organelle division > plastid division > peptidoglycan system > GlcNAc:UDP-N-acetylmuramic acid pentapeptide-PP-undecaprenol formation
